Cellular respiration > oxidative phosphorylation > NADH dehydrogenase complex > module P (proton translocation) > component ND6/NQO10
Ceratophyllum demersum, MapMan bin assignment (PLAZA 5.0)

Identifier: 2.4.1.3.7
Parent bin: Cellular respiration > oxidative phosphorylation > NADH dehydrogenase complex > module P (proton translocation)

Genes assigned to this bin (1):
- CDE02G3221
